Adenosylcobalamin biosynthesis in Edaphobacter modestus

Class: Cofactor biosynthesis. Proteins placed by automatic annotation (unreviewed entries).

Sub-pathway: cob(II)yrinate a,c-diamide from sirohydrochlorin (anaerobic route)
Step 10 of 10: cobyrinate a,c-diamide synthase (glutamine-hydrolyzing) (EC 6.3.5.11). Genes: cbiA (BDD14_1587, A0A4Q7YSF6)
  cob(II)yrinate + 2 L-glutamine + 2 ATP + 2 H2O = cob(II)yrinate a,c diamide + 2 L-glutamate + 2 ADP + 2 phosphate + 2 H(+) [RHEA:26289]

Sub-pathway: adenosylcobalamin from cob(II)yrinate a,c-diamide
Step 2 of 7: corrinoid adenosyltransferase (EC 2.5.1.17). Genes: BDD14_1592 (A0A4Q7YTA0)
  2 cob(II)yrinate a,c diamide + reduced [electron-transfer flavoprotein] + 2 ATP = 2 adenosylcob(III)yrinate a,c-diamide + 2 triphosphate + oxidized [electron-transfer flavoprotein] + 3 H(+) [RHEA:11528]
  2 cob(II)alamin + reduced [electron-transfer flavoprotein] + 2 ATP = 2 adenosylcob(III)alamin + 2 triphosphate + oxidized [electron-transfer flavoprotein] + 3 H(+) [RHEA:28671]
Step 5 of 7: adenosylcobinamide-phosphate guanylyltransferase (EC 2.7.7.62); adenosylcobinamide kinase (EC 2.7.1.156). Genes: BDD14_1586 (A0A4Q7YT48)
  adenosylcob(III)inamide phosphate + GTP + H(+) = adenosylcob(III)inamide-GDP + diphosphate [RHEA:22712]
  adenosylcob(III)inamide + ATP = adenosylcob(III)inamide phosphate + ADP + H(+) [RHEA:15769]
  adenosylcob(III)inamide + GTP = adenosylcob(III)inamide phosphate + GDP + H(+) [RHEA:15765]
Step 7 of 7: adenosylcobinamide-GDP ribazoletransferase (EC 2.7.8.26). Genes: cobS (BDD14_1589, A0A4V2G4B0)
  alpha-ribazole 5'-phosphate + adenosylcob(III)inamide-GDP = adenosylcob(III)alamin 5'-phosphate + GMP + H(+) [RHEA:23560]
  alpha-ribazole + adenosylcob(III)inamide-GDP = adenosylcob(III)alamin + GMP + H(+) [RHEA:16049]

Not placed at a step:
Other members. Genes: BDD14_1575 (A0A4Q7YQU8), cobD (BDD14_1595, A0A4Q7YQX2), BDD14_1577 (A0A4Q7YSE7), BDD14_1574 (A0A4Q7YSY7), cobQ (BDD14_1594, A0A4Q7YT05), BDD14_1578 (A0A4Q7YTD0), BDD14_1579 (A0A4V6MFT7)
